# Predicted complex ATP5ME-PIGM-TAS2R41
Organism: Homo sapiens
Complex Portal accession: CPX-20542

Components:
- ATP5ME (ATP synthase F(0) complex subunit e, mitochondrial, UniProt P56385)
- TAS2R41 (Taste receptor type 2 member 41, UniProt P59536)
- PIGM (GPI alpha-1,4-mannosyltransferase I, catalytic subunit, UniProt Q9H3S5)

hu.MAP: huMAP3_01731.1
Evidence: machine learning method evidence used in automatic assertion (ECO:0008004)